A KEGG organism pathway
Organism: Biomaibacter acetigenes (Prokaryotes > Bacteria > Clostridia > Biomaibacter)
The steps and any description are KEGG's general ones. This genome's genes are matched to them by orthology.
Only part of this genome's gene assignments is listed here.

[Genes]
  trpE (D2962_16855): anthranilate synthase component I [K01657; EC 4.1.3.27]
  D2962_16850: aminodeoxychorismate/anthranilate synthase component II [K01658; EC 4.1.3.27]
  D2962_03570: ABC transporter ATP-binding protein [K01995]
  D2962_15760: ABC transporter ATP-binding protein [K01995]
  D2962_15755: ABC transporter ATP-binding protein [K01996]
  D2962_14125: branched-chain amino acid ABC transporter permease [K01997]
  D2962_12985: ATP-binding cassette domain-containing protein [K02031]
  D2962_11530: hypothetical protein [K02035]
  secE (D2962_15970): preprotein translocase subunit SecE [K03073]
  secG (D2962_12095): preprotein translocase subunit SecG [K03075]
  secY (D2962_01385): preprotein translocase subunit SecY [K03076]
  D2962_07190: signal recognition particle protein [K03106; EC 3.6.5.4]
  ftsY (D2962_07180): fused signal recognition particle receptor [K03110]
  yajC (D2962_09135): preprotein translocase subunit YajC [K03210]
  yidC (D2962_17345): YidC/Oxa1 family membrane protein insertase [K03217]
  D2962_15840: DMT family transporter [K09936]
  ribD (D2962_14085): bifunctional diaminohydroxyphosphoribosylaminopyrimidine deaminase/5-amino-6-(5-phosphoribosylamino)uracil reductase RibD [K11752; EC 3.5.4.26, 1.1.1.193]

This pathway is Quorum sensing - Biomaibacter acetigenes.
KEGG pathway bacg02024
Class: Cellular Processes > Cellular community - prokaryotes
